One subsystem of Gut microbiome atlas model msp_1314, a genome-scale metabolic model of unclassified Clostridiales 1 (metagenomic species pangenome msp_1314): 4 reactions.
The model file names no subsystems; reactions are grouped by the subsystem or pathway that their identifiers have in BiGG, VMH, KEGG or MetaCyc, so a group may be only a fragment of its pathway.

1. 4-imidazolone-5-propanoate amidohydrolase, EC 3.5.2.7
   H2O + 4-Imidazolone-5-propanoate → N-Formimino-L-glutamate  (cytosol)

2. L-Histidinol-phosphate phosphohydrolase, EC 3.1.3.15
   H2O + L-histidinol-phosphate → Phosphate + H+ + L-Histidinol  (cytosol)

3. 5-Amino-2-oxopentanoate:2-oxoglutarate aminotransferase, EC 2.6.1.9
   2-Oxoglutarate + L-histidinol-phosphate ⇌ L-Glutamate + imidazole acetol-phosphate  (cytosol)

4. N-Formimino-L-glutamate formiminohydrolase, EC 3.5.3.8
   L-Glutamate + Formamide → H2O + N-Formimino-L-glutamate  (cytosol)

Subsystem: Histidine metabolism